A KEGG organism pathway
Organism: Chionomys nivalis (European snow vole) (Eukaryotes > Animals > Mammals > Rodents)
Projected from a reference pathway through KEGG orthologs, so not all of it need apply to this organism.
Only part of this genome's gene assignments is listed here.

[Interactions and regulation (reference wiring, genes placed by orthology)]
- Stk11 activates Prkaa2/Prkaa1.
- Prkaa2/Prkaa1 activates the complex of Tsc2 + Tsc1.
- The complex of Tsc2 + Tsc1 inhibits Rheb.
- Rheb activates the complex of Rptor + Mtor + Mlst8.
- The complex of Rptor + Mtor + Mlst8 inhibits Eif4ebp1 by phosphorylation.
- AMP activates Prkaa2/Prkaa1.
- Ddit4 indirectly activates the complex of Tsc2 + Tsc1.
- Mtor activates Rps6kb1/Rps6kb2 by phosphorylation.
- Rps6kb1/Rps6kb2 activates Eif4b/130874313 [EIF4B] and 130867215 [RP-S6e] group (130867215 [RP-S6e], 130870856 [RP-S6e], 130876035 [RP-S6e], 130883952 [RP-S6e], 130884022 [RP-S6e], 130884871 [RP-S6e]) by phosphorylation.
- Egf group (Egf, Fgf1, Fgf20, Fgf16, Fgf5, Fgf22, Fgf18, Fgf8, Fgf4, Fgf3, Fgf7, Fgf17, Fgf9, Fgf6, Fgf10, Fgf23, Ngf, Bdnf, Ntf3, Ntf4, Ins, Igf1, Igf2, Pdgfb, Pdgfc, Pdgfd, Csf1, Kitlg, Vegfb, Pgf, Vegfc, Vegfd, Hgf, Angpt1, Angpt2, Angpt4, Efna5, Efna2, Efna1, Nrtn, Artn, Pspn, 130890177 [EFNA]) activates Egfr group (Egfr, Erbb2, Erbb3, Erbb4, Fgfr1, Fgfr2, Fgfr4, Ngfr, Ntrk1, Ntrk2, Insr, Igf1r, Pdgfra, Pdgfrb, Csf1r, Kit, Flt3, Flt1, Flt4, Kdr, Met, Tek, Epha2, Ret).
- Egfr group activates Grb2 and Irs1.
- Grb2 activates Sos2/Sos1.
- Sos2/Sos1 activates Hras/Kras/Nras.
- Hras/Kras/Nras activates Raf1 and Pik3ca group (Pik3ca, Pik3cb, Pik3cd, Pik3r2, Pik3r3, Pik3r1).
- Raf1 activates Map2k1 by phosphorylation.
- Map2k1 activates Mapk1/Mapk3 by phosphorylation.
- Pik3ca group activates Phosphatidylinositol-3,4,5-trisphosphate.
- Phosphatidylinositol-3,4,5-trisphosphate activates Pdpk1 and Akt2/Akt3/Akt1.
- Pdpk1 activates Rps6kb1/Rps6kb2, Prkca, Pkn1/Pkn2, Sgk1/Sgk2/Sgk3 and Akt2/Akt3/Akt1 by phosphorylation.
- Akt2/Akt3/Akt1 activates Nos3, Creb1 group (Creb1, Atf2, Atf4, Creb3l2, Creb3l1, Creb3, Creb3l4, Creb5, Atf6b, 130876082 [CREB3], 130876108 [CREB3]), Ikbkg/Chuk/Ikbkb and Mdm2 by phosphorylation.
- Akt2/Akt3/Akt1 inhibits Raf1, Gsk3b, Cdkn1a, Cdkn1b, Foxo3, Bad, Casp9, the complex of Tsc2 + Tsc1 and Nr4a1 by phosphorylation.
- Gsk3b inhibits Gys1/Gys2, Myc and Ccnd1 by phosphorylation.
- Cdkn1b inhibits the complex of Cdk2/Cdk4/Cdk6 + Ccnd1 group (Ccnd1, Ccnd2, Ccnd3, Ccne1, Ccne2, 130876466 [CCNE]).
- Cdkn1a inhibits the complex of Cdk2/Cdk4/Cdk6 + Ccnd1 group.
- Bad inhibits Bcl2l1 and Bcl2.
- Foxo3 induces expression of Cdkn1b, Rbl2, Pck1/Pck2, G6pc3/G6pc1 and Faslg.
- Nr4a1 inhibits Rxra and Bcl2.
- Ikbkg/Chuk/Ikbkb indirectly activates Nfkb1/Rela.
- Nfkb1/Rela induces expression of Bcl2l1 and Myb.
- Creb1 group induces expression of Bcl2 and Mcl1.
- Mdm2 inhibits Tp53.
- Irs1 activates Pik3ca group.
- Tlr2 activates Rac1.
- Rac1 activates Pik3ca group.
- Ppp2cb group (Ppp2cb, Ppp2ca, Ppp2r1a, Ppp2r1b, Ppp2r2c, Ppp2r2d, Ppp2r2a, Ppp2r2b, Ppp2r3a, Ppp2r3c, Ppp2r5d, Ppp2r5a, Ppp2r5b, Ppp2r5e, Ppp2r5c, 130886701 [PPP2C]) inhibits Akt2/Akt3/Akt1 by dephosphorylation.
- Gh1 group (Gh1, Il2, Il6, Il7, Epo, 130886172 [PRL]) activates the complex of Ghr group (Ghr, Prlr, Osmr, Il2rb, Il6r, Il4r, Epor, Csf3r) + Jak1/Jak2/Jak3.
- Cd19 activates Pik3ca group.
- Syk activates Cd19 by phosphorylation.
- Jak1/Jak2/Jak3 activates Pik3ca group.
- Them4 inhibits Akt2/Akt3/Akt1.
- Vwf group (Vwf, Thbs1, Lamc1, Lamb1, Lama2, Lama1, Fn1, Col1a2, Col1a1, Col2a1, Col4a2, Col4a1, Col4a5, Col4a6, Col4a3, Col4a4, Col6a2, Col6a1, Col6a3, Col6a6, Col6a5, Col9a1, Col9a3, Col9a2, Lama5, Lama3, Lama4, Lamb2, Lamb3, Lamc2, Lamc3, Chad, Reln, Vtn, Tnxb, Tnr, Tnn, Ibsp, 130873877 [COL6A]) activates the complex of Itga2b group (Itga2b, Itga1, Itga2, Itga3, Itga4, Itga5, Itga6, Itgav, Itga7, Itga8, Itga9, Itga10, Itga11) + Itgb1 group (Itgb1, Itgb3, Itgb4, Itgb5, Itgb6, Itgb7, Itgb8) + Ptk2.
- Ptk2 activates Pik3ca group.
- The complex of Hsp90b1 + Cdc37 activates Akt2/Akt3/Akt1.
- Crtc2 activates Akt2/Akt3/Akt1 by phosphorylation.
- Ywhab group (Ywhab, Ywhaq, Ywhaz, Ywhae, Ywhag, Ywhah, 130872913 [YWHAB_Q_Z]) inhibits Foxo3 and Bad.
- The complex of Gnb1 group (Gnb1, Gnb4, Gnb5, Gng3, Gng4, Gng10, Gng14, Gng12, Gngt1, Gngt2, 130864579 [GNG5], 130876612 [GNG7], 130867342 [GNG10], 130888213 [GNG11]) + F2r group (F2r, Chrm1, Chrm2, Lpar1, Lpar2, Lpar4, Lpar5, Lpar6) activates Pik3cg/Pik3r5/Pik3r6.
- Pik3cg/Pik3r5/Pik3r6 activates Phosphatidylinositol-3,4,5-trisphosphate.

[Genes]
- Gys1 (130868984): glycogen synthase [K00693; EC 2.4.1.11]
- Gys2 (130877890): glycogen synthase [K00693; EC 2.4.1.11]
- Pik3ca (130865845): phosphatidylinositol-4,5-bisphosphate 3-kinase catalytic subunit alpha/beta/delta [K00922; EC 2.7.1.153]
- Pik3cb (130873443): phosphatidylinositol-4,5-bisphosphate 3-kinase catalytic subunit alpha/beta/delta [K00922; EC 2.7.1.153]
- Pik3cd (130883854): phosphatidylinositol-4,5-bisphosphate 3-kinase catalytic subunit alpha/beta/delta [K00922; EC 2.7.1.153]
- G6pc3 (130877941): glucose-6-phosphatase [K01084; EC 3.1.3.9]
- G6pc1 (130878439): glucose-6-phosphatase [K01084; EC 3.1.3.9]
- Pck1 (130881419): phosphoenolpyruvate carboxykinase (GTP) [K01596; EC 4.1.1.32]
- Pck2 (130884904): phosphoenolpyruvate carboxykinase (GTP) [K01596; EC 4.1.1.32]
- Cdk4 (130866236): cyclin-dependent kinase 4 [K02089; EC 2.7.11.22]
- Cdk6 (130875576): cyclin-dependent kinase 6 [K02091; EC 2.7.11.22]
- Bad (130879614): Bcl-2-antagonist of cell death [K02158]
- Bcl2 (130874323): apoptosis regulator Bcl-2 [K02161]
- Cdk2 (130866345): cyclin-dependent kinase 2 [K02206; EC 2.7.11.22]
- Mcl1 (130890049): myeloid leukemia cell differntiation protein MCL-1 [K02539]
- Nfkb1 (130889425): nuclear factor NF-kappa-B p105 subunit [K02580]
- Ngf (130889971): nerve growth factor, beta [K02582]
- Ngfr (130877594): tumor necrosis factor receptor superfamily member 16 [K02583]
- Pik3r2 (130862594): phosphoinositide-3-kinase regulatory subunit alpha/beta/delta [K02649]
- Pik3r3 (130883455): phosphoinositide-3-kinase regulatory subunit alpha/beta/delta [K02649]
- Pik3r1 (130887180): phosphoinositide-3-kinase regulatory subunit alpha/beta/delta [K02649]
- Prkca (130876971): classical protein kinase C alpha type [K02677; EC 2.7.11.13]
- Hras (130879458): GTPase HRas [K02833]
- 130867215: 40S ribosomal protein S6-like [K02991]
- 130870856: 40S ribosomal protein S6-like [K02991]
- 130876035: 40S ribosomal protein S6 [K02991]
- 130883952: 40S ribosomal protein S6-like [K02991]
- 130884022: 40S ribosomal protein S6-like [K02991]
- 130884871: 40S ribosomal protein S6-like [K02991]
- Gsk3b (130871057): glycogen synthase kinase 3 beta [K03083; EC 2.7.11.26]
- Sos2 (130882494): son of sevenless [K03099]
- Sos1 (130889027): son of sevenless [K03099]
- Ntrk1 (130889504): neurotrophic tyrosine kinase receptor type 1 [K03176; EC 2.7.10.1]
- 130874313: translation initiation factor 4B [K03258]
- Eif4b (130888617): translation initiation factor 4B [K03258]
- Ppp2r1a (130870400): serine/threonine-protein phosphatase 2A regulatory subunit A [K03456]
- Ppp2r1b (130873198): serine/threonine-protein phosphatase 2A regulatory subunit A [K03456]
- Vwf (130875841): von Willebrand factor [K03900]
- F2r (130887609): coagulation factor II (thrombin) receptor [K03914]
- Chrm1 (130880683): muscarinic acetylcholine receptor M1 [K04129]
- Chrm2 (130881852): muscarinic acetylcholine receptor M2 [K04130]
- Lpar6 (130884648): lysophosphatidic acid receptor 6 [K04273]
- Lpar4 (130867210): lysophosphatidic acid receptor 4 [K04275]
- Lpar1 (130888227): lysophosphatidic acid receptor 1 [K04289]
- Lpar2 (130863234): lysophosphatidic acid receptor 2 [K04291]
- Gng14 (130863935): guanine nucleotide-binding protein G(I)/G(S)/G(O) subunit gamma-12 [K04347]
- Gng12 (130885117): guanine nucleotide-binding protein G(I)/G(S)/G(O) subunit gamma-12 [K04347]
- Ppp2r2c (130875953): serine/threonine-protein phosphatase 2A regulatory subunit B [K04354]
- Ppp2r2d (130879411): serine/threonine-protein phosphatase 2A regulatory subunit B [K04354]
- Ppp2r2a (130884908): serine/threonine-protein phosphatase 2A regulatory subunit B [K04354]
- Ppp2r2b (130886657): serine/threonine-protein phosphatase 2A regulatory subunit B [K04354]
- Bdnf (130881915): brain-derived neurotrophic factor [K04355]
- Ntf3 (130880001): neurotrophin 3 [K04356]
- Egf (130889359): epidermal growth factor [K04357]
- Fgf20 (130863005): fibroblast growth factor [K04358]
- Fgf16 (130868064): fibroblast growth factor [K04358]
- Fgf5 (130876058): fibroblast growth factor [K04358]
- Fgf22 (130876225): fibroblast growth factor [K04358]
- Fgf18 (130877869): fibroblast growth factor [K04358]
- Fgf8 (130880149): fibroblast growth factor [K04358]
- Fgf4 (130880733): fibroblast growth factor [K04358]
- Fgf3 (130880793): fibroblast growth factor [K04358]
- Fgf7 (130881176): fibroblast growth factor [K04358]
- Fgf17 (130884835): fibroblast growth factor [K04358]
- Fgf9 (130885127): fibroblast growth factor [K04358]
- Fgf6 (130887433): fibroblast growth factor [K04358]
- Fgf10 (130887577): fibroblast growth factor [K04358]
- Ntrk2 (130885829): neurotrophic tyrosine kinase receptor type 2 [K04360; EC 2.7.10.1]
- Egfr (130875410): epidermal growth factor receptor [K04361; EC 2.7.10.1]
- Fgfr1 (130862598): fibroblast growth factor receptor 1 [K04362; EC 2.7.10.1]
- Pdgfra (130876292): platelet-derived growth factor receptor alpha [K04363; EC 2.7.10.1]
- Grb2 (130878630): growth factor receptor-bound protein 2 [K04364]
- Raf1 (130886275): RAF proto-oncogene serine/threonine-protein kinase [K04366; EC 2.7.11.1]
- Map2k1 (130872680): mitogen-activated protein kinase kinase 1 [K04368; EC 2.7.12.2]
- Mapk1 (130870805): mitogen-activated protein kinase 1/3 [K04371; EC 2.7.11.24]
- Mapk3 (130879475): mitogen-activated protein kinase 1/3 [K04371; EC 2.7.11.24]
- Atf4 (130888772): cyclic AMP-dependent transcription factor ATF-4 [K04374]
- Myc (130888735): Myc proto-oncogene protein [K04377]
- Ppp2cb (130862976): serine/threonine-protein phosphatase 2A catalytic subunit [K04382; EC 3.1.3.16]
- Ppp2ca (130877471): serine/threonine-protein phosphatase 2A catalytic subunit [K04382; EC 3.1.3.16]
- 130886701: serine/threonine-protein phosphatase 2A catalytic subunit [K04382; EC 3.1.3.16]
- Faslg (130875099): tumor necrosis factor ligand superfamily member 6 [K04389]
- Rac1 (130871553): Ras-related C3 botulinum toxin substrate 1 [K04392]
- Casp9 (130884252): caspase 9 [K04399; EC 3.4.22.62]
- Jak2 (130879302): Janus kinase 2 [K04447; EC 2.7.10.2]
- Atf2 (130864646): cyclic AMP-dependent transcription factor ATF-2 [K04450]
- Tp53 (130878343): tumor protein p53 [K04451]
- Akt2 (130862153): RAC serine/threonine-protein kinase [K04456; EC 2.7.11.1]
- Akt3 (130874822): RAC serine/threonine-protein kinase [K04456; EC 2.7.11.1]
- Akt1 (130882484): RAC serine/threonine-protein kinase [K04456; EC 2.7.11.1]
- Nr4a1 (130888971): nuclear receptor subfamily 4 group A member 1 [K04465]
- Chuk (130879371): inhibitor of nuclear factor kappa-B kinase subunit alpha [K04467; EC 2.7.11.10]
- Ccnd1 (130880652): G1/S-specific cyclin-D1 [K04503]
- Ins (130880751): insulin [K04526]
- Insr (130870894): insulin receptor [K04527; EC 2.7.10.1]
- Gnb1 (130883524): guanine nucleotide-binding protein G(I)/G(S)/G(T) subunit beta-1 [K04536]
- Gnb4 (130865890): guanine nucleotide-binding protein subunit beta-4 [K04538]
- Gnb5 (130873764): guanine nucleotide-binding protein subunit beta-5 [K04539]
- Gng3 (130879631): guanine nucleotide-binding protein G(I)/G(S)/G(O) subunit gamma-3 [K04540]
- Gng4 (130885746): guanine nucleotide-binding protein G(I)/G(S)/G(O) subunit gamma-4 [K04541]
- 130864579: guanine nucleotide-binding protein G(I)/G(S)/G(O) subunit gamma-5 [K04542]
- 130876612: guanine nucleotide-binding protein G(I)/G(S)/G(O) subunit gamma-7 [K04543]
- 130867342: guanine nucleotide-binding protein G(I)/G(S)/G(O) subunit gamma-10 [K04545]
- Gng10 (130888047): guanine nucleotide-binding protein G(I)/G(S)/G(O) subunit gamma-10 [K04545]
- 130888213: guanine nucleotide-binding protein G(I)/G(S)/G(O) subunit gamma-11 [K04546]
- Gngt1 (130885875): guanine nucleotide-binding protein G(T) subunit gamma-T1 [K04548]
- Gngt2 (130877417): guanine nucleotide-binding protein G(I)/G(S)/G(O) subunit gamma-T2 [K04549]
- Bcl2l1 (130881882): Bcl-2-like 1 (apoptosis regulator Bcl-X) [K04570]
- Rps6kb1 (130878450): ribosomal protein S6 kinase beta [K04688; EC 2.7.11.1]
- Rps6kb2 (130879435): ribosomal protein S6 kinase beta [K04688; EC 2.7.11.1]
- Rela (130880360): transcription factor p65 [K04735]
- Il6r (130890150): interleukin 6 receptor [K05055]
- Osmr (130887460): oncostatin M receptor [K05057]
- Csf3r (130883788): granulocyte colony-stimulating factor receptor [K05061]
- Il2rb (130888754): interleukin 2 receptor beta [K05069]
- Il4r (130880712): interleukin 4 receptor [K05071]
- Epor (130873090): erythropoietin receptor [K05079]
- Ghr (130887162): growth hormone receptor [K05080]
- Prlr (130887311): prolactin receptor [K05081]
- Erbb2 (130877361): receptor tyrosine-protein kinase erbB-2 [K05083; EC 2.7.10.1]
- Erbb3 (130866452): receptor tyrosine-protein kinase erbB-3 [K05084; EC 2.7.10.1]
- Erbb4 (130864713): receptor tyrosine-protein kinase erbB-4 [K05085; EC 2.7.10.1]
- Igf1r (130865066): insulin-like growth factor 1 receptor [K05087; EC 2.7.10.1]
- Pdgfrb (130886771): platelet-derived growth factor receptor beta [K05089; EC 2.7.10.1]
- Csf1r (130886484): macrophage colony-stimulating factor 1 receptor [K05090; EC 2.7.10.1]
- Kit (130875920): proto-oncogene tyrosine-protein kinase Kit [K05091; EC 2.7.10.1]
- Flt3 (130871254): fms-related tyrosine kinase 3 [K05092; EC 2.7.10.1]
- Fgfr2 (130879276): fibroblast growth factor receptor 2 [K05093; EC 2.7.10.1]
- Fgfr4 (130885787): fibroblast growth factor receptor 4 [K05095; EC 2.7.10.1]
- Flt1 (130870964): FMS-like tyrosine kinase 1 [K05096; EC 2.7.10.1]
- Flt4 (130878267): FMS-like tyrosine kinase 4 [K05097; EC 2.7.10.1]
- Kdr (130875999): kinase insert domain protein receptor [K05098; EC 2.7.10.1]
- Met (130873377): proto-oncogene tyrosine-protein kinase Met [K05099; EC 2.7.10.1]
- Epha2 (130883711): Eph receptor A2 [K05103; EC 2.7.10.1]
- Tek (130883697): endothelial-specific receptor tyrosine kinase [K05121; EC 2.7.10.1]
- Ret (130874266): proto-oncogene tyrosine-protein kinase Ret [K05126; EC 2.7.10.1]
- Il6 (130887863): interleukin 6 [K05405]
- Il2 (130865728): interleukin 2 [K05429]
- Il7 (130888015): interleukin 7 [K05431]
- Epo (130872274): erythropoietin [K05437]
- Gh1 (130878088): growth hormone [K05438]
- 130886172: prolactin [K05439]
- Vegfc (130862848): vascular endothelial growth factor C/D [K05449]
- Vegfd (130867625): vascular endothelial growth factor C/D [K05449]
- Pdgfc (130865878): platelet derived growth factor C/D [K05450]
- Pdgfd (130873681): platelet derived growth factor C/D [K05450]
- Csf1 (130890027): macrophage colony-stimulating factor 1 [K05453]
- Igf1 (130866422): insulin-like growth factor 1 [K05459]
- Hgf (130866901): hepatocyte growth factor [K05460]
- Kitlg (130866528): KIT ligand [K05461]
- Efna5 (130870512): ephrin-A [K05462]
- Efna2 (130875374): ephrin-A [K05462]
- Efna1 (130889583): ephrin-A [K05462]
- 130890177: ephrin-A [K05462]
- Angpt1 (130889114): angiopoietin 1 [K05465]
- Angpt2 (130862812): angiopoietin 2 [K05466]
- Angpt4 (130882017): angiopoietin 4 [K05467]
- Magi2 (130866925): atrophin-1 interacting protein 1 [K05629]
- Magi1 (130887753): atrophin-1 interacting protein 3 (BAI1-associated protein 1) [K05631]
- Lamc1 (130874389): laminin, gamma 1 [K05635]
- Lamb1 (130882620): laminin, beta 1 [K05636]
- Lama2 (130864859): laminin, alpha 1/2 [K05637]
- Lama1 (130867016): laminin, alpha 1/2 [K05637]
- Fn1 (130870524): fibronectin 1 [K05717]
- Itgb1 (130863484): integrin beta 1 [K05719]
- Ptk2 (130888579): focal adhesion kinase 1 [K05725; EC 2.7.10.2]
- Syk (130886050): spleen tyrosine kinase [K05855; EC 2.7.10.2]
- Creb1 (130864321): cyclic AMP-responsive element-binding protein 1 [K05870]
- Pkn1 (130863302): serine/threonine-protein kinase N1 [K06071; EC 2.7.11.13]
- Col1a2 (130874445): collagen type I alpha [K06236]
- Col1a1 (130877206): collagen type I alpha [K06236]
- Col4a2 (130862691): collagen type IV alpha [K06237]
- Col4a1 (130862693): collagen type IV alpha [K06237]
- Col4a5 (130867409): collagen type IV alpha [K06237]
- Col4a6 (130867790): collagen type IV alpha [K06237]
- Col4a3 (130869607): collagen type IV alpha [K06237]
- Col4a4 (130869609): collagen type IV alpha [K06237]
- Col6a2 (130861851): collagen type VI alpha [K06238]
- Col6a1 (130862222): collagen type VI alpha [K06238]
- Col6a3 (130867093): collagen type VI alpha [K06238]
- Col6a6 (130873576): collagen type VI alpha [K06238]
- Col6a5 (130873792): collagen type VI alpha [K06238]
- 130873877: collagen type VI alpha [K06238]
- Lama5 (130880935): laminin, alpha 3/5 [K06240]
- Lama3 (130886874): laminin, alpha 3/5 [K06240]
- Lama4 (130869805): laminin, alpha 4 [K06241]
- Lamb2 (130873237): laminin, beta 2 [K06243]
- Lamb3 (130875200): laminin, beta 3 [K06244]
- Lamc2 (130874405): laminin, gamma 2 [K06246]
- Lamc3 (130864836): laminin, gamma 3 [K06247]
- Chad (130878358): chondroadherin [K06248]
- Reln (130866785): reelin [K06249; EC 3.4.21.-]
- Vtn (130877964): vitronectin [K06251]
- Tnxb (130862203): tenascin [K06252]
- Tnr (130874432): tenascin [K06252]
- Tnn (130874742): tenascin [K06252]
- Ibsp (130876160): integrin binding sialoprotein [K06253]
- Pdpk1 (130877389): 3-phosphoinositide dependent protein kinase-1 [K06276; EC 2.7.11.1]
- Cd19 (130880197): B-lymphocyte antigen CD19 [K06465]
- Itga2b (130877859): integrin alpha 2B [K06476]
- Itga1 (130887197): integrin alpha 1 [K06480]
- Itga2 (130887443): integrin alpha 2 [K06481]
- Itga3 (130877950): integrin alpha 3 [K06482]
- Itga4 (130864706): integrin alpha 4 [K06483]
- Itga5 (130889072): integrin alpha 5 [K06484]
- Itga6 (130864510): integrin alpha 6 [K06485]
- Itgav (130864431): integrin alpha V [K06487]
- Itgb3 (130878489): integrin beta 3 [K06493]
- Itgb4 (130876962): integrin beta 4 [K06525]
- Itga7 (130866251): integrin alpha 7 [K06583]
- Itga8 (130885730): integrin alpha 8 [K06584]
- Itga9 (130872807): integrin alpha 9 [K06585]
- Itga10 (130889580): integrin alpha 10 [K06586]
- Itga11 (130872513): integrin alpha 11 [K06587]
- Itgb5 (130871796): integrin beta 5 [K06588]
- Itgb6 (130864581): integrin beta 6 [K06589]
- Itgb7 (130888638): integrin beta 7 [K06590]
- Itgb8 (130882629): integrin beta 8 [K06591]
- Cdkn1b (130885751): cyclin-dependent kinase inhibitor 1B [K06624]
- Cdkn1a (130861908): cyclin-dependent kinase inhibitor 1A [K06625]
- Ccne1 (130869709): G1/S-specific cyclin-E1 [K06626]
- 130876466: G1/S-specific cyclin-E1 [K06626]
- Ccne2 (130887759): G1/S-specific cyclin-E1 [K06626]
- Ywhae (130877558): 14-3-3 protein epsilon [K06630]
- Mdm2 (130866579): E3 ubiquitin-protein ligase Mdm2 [K06643; EC 2.3.2.27]
- Prkaa2 (130883485): 5'-AMP-activated protein kinase, catalytic alpha subunit [K07198; EC 2.7.11.31]
- Prkaa1 (130887421): 5'-AMP-activated protein kinase, catalytic alpha subunit [K07198; EC 2.7.11.31]
- Mtor (130883329): serine/threonine-protein kinase mTOR [K07203; EC 2.7.11.1]
- Rptor (130877362): regulatory associated protein of mTOR [K07204]
- Eif4ebp1 (130862912): eukaryotic translation initiation factor 4E binding protein 1 [K07205]
- Tsc1 (130864430): tuberous sclerosis 1 [K07206]
- Tsc2 (130878232): tuberous sclerosis 2 [K07207]
- Rheb (130885182): Ras homolog enriched in brain [K07208]
- Ikbkb (130862735): inhibitor of nuclear factor kappa-B kinase subunit beta [K07209; EC 2.7.11.10]
- Ikbkg (130867268): inhibitor of nuclear factor kappa-B kinase subunit gamma [K07210]
- Stk11 (130875408): serine/threonine-protein kinase 11 [K07298; EC 2.7.11.1]
- Kras (130872316): GTPase KRas [K07827]
- Nras (130889791): GTPase NRas [K07828]
- Col9a1 (130861814): collagen type IX alpha [K08131]
- Col9a3 (130881818): collagen type IX alpha [K08131]
- Col9a2 (130883506): collagen type IX alpha [K08131]
- Mlst8 (130877380): target of rapamycin complex subunit LST8 [K08266]
- Ddit4 (130862028): DNA-damage-inducible transcript 4 [K08270]
- Lpar5 (130887638): lysophosphatidic acid receptor 5 [K08390]
- Rxra (130864641): retinoid X receptor alpha [K08524]
- Creb5 (130879277): cyclic AMP-responsive element-binding protein 5 [K09047]
- 130876082: cyclic AMP-responsive element-binding protein 3 [K09048]
- 130876108: cyclic AMP-responsive element-binding protein 3 [K09048]
- Creb3l2 (130879071): cyclic AMP-responsive element-binding protein 3 [K09048]
- Creb3l1 (130881356): cyclic AMP-responsive element-binding protein 3 [K09048]
- Creb3 (130888190): cyclic AMP-responsive element-binding protein 3 [K09048]
- Creb3l4 (130889670): cyclic AMP-responsive element-binding protein 3 [K09048]
- Atf6b (130862206): cyclic AMP-dependent transcription factor ATF-6 beta [K09049]
- Foxo3 (130867423): forkhead box protein O3 [K09408]
- Myb (130869620): transcriptional activator Myb [K09420]
- Hsp90b1 (130866322): heat shock protein 90kDa beta [K09487]
- Cdc37 (130873007): cell division cycle protein 37 [K09554]
- Ccnd2 (130876372): G1/S-specific cyclin-D2 [K10151]
- Ccnd3 (130890551): G1/S-specific cyclin-D3 [K10152]
- Tlr2 (130865924): toll-like receptor 2 [K10159]
- Jak1 (130884198): Janus kinase 1 [K11217; EC 2.7.10.2]
- Jak3 (130863038): Janus kinase 3 [K11218; EC 2.7.10.2]
- Ppp2r3a (130873914): serine/threonine-protein phosphatase 2A regulatory subunit B'' [K11583]
- Ppp2r3c (130882393): serine/threonine-protein phosphatase 2A regulatory subunit B'' [K11583]
- Ppp2r5d (130862246): serine/threonine-protein phosphatase 2A regulatory subunit B' [K11584]
- Ppp2r5a (130874327): serine/threonine-protein phosphatase 2A regulatory subunit B' [K11584]
- Ppp2r5b (130879406): serine/threonine-protein phosphatase 2A regulatory subunit B' [K11584]
- Ppp2r5e (130882310): serine/threonine-protein phosphatase 2A regulatory subunit B' [K11584]
- Ppp2r5c (130883011): serine/threonine-protein phosphatase 2A regulatory subunit B' [K11584]
- Ntf4 (130868956): neurotrophin 4 [K12457]
- Nos3 (130875673): nitric-oxide synthase, endothelial [K13242; EC 1.14.13.39]
- Sgk1 (130867280): serum/glucocorticoid-regulated kinase 1 [K13302; EC 2.7.11.1]
- Sgk2 (130881308): serum/glucocorticoid-regulated kinase 2 [K13303; EC 2.7.11.1]
- Sgk3 (130888075): serum/glucocorticoid-regulated kinase 3 [K13304; EC 2.7.11.1]
- Igf2 (130879706): insulin-like growth factor 2 [K13769]
- Irs1 (130867495): insulin receptor substrate 1 [K16172]
- 130872913: 14-3-3 protein beta/theta/zeta [K16197]
- Ywhab (130881231): 14-3-3 protein beta/theta/zeta [K16197]
- Ywhaq (130885101): 14-3-3 protein beta/theta/zeta [K16197]
- Ywhaz (130888665): 14-3-3 protein beta/theta/zeta [K16197]
- Ywhag (130871850): 14-3-3 protein gamma/eta [K16198]
- Ywhah (130875958): 14-3-3 protein gamma/eta [K16198]
- Rbl2 (130863571): retinoblastoma-like protein 2 [K16332]
- Crtc2 (130890165): CREB-regulated transcription coactivator 2 [K16333]
- Them4 (130889742): acyl-coenzyme A thioesterase THEM4 [K16339; EC 3.1.2.2]
- Thbs1 (130881341): thrombospondin 1 [K16857]
- Vegfb (130879528): vascular endothelial growth factor B [K16858]
- Pgf (130882666): placenta growth factor [K16859]
- Pdgfb (130888555): platelet-derived growth factor subunit B [K17386]
- Fgf1 (130886703): fibroblast growth factor 1 [K18496]
- Col2a1 (130888521): collagen type II alpha [K19719]
- Pik3cg (130882474): phosphatidylinositol-4,5-bisphosphate 3-kinase catalytic subunit gamma [K21289; EC 2.7.1.153]
- Pik3r5 (130877518): phosphoinositide-3-kinase regulatory subunit 5/6 [K21290]
- Pik3r6 (130878021): phosphoinositide-3-kinase regulatory subunit 5/6 [K21290]
- Fgf23 (130869373): fibroblast growth factor 23 [K22428]
- Pkn2 (130889447): serine/threonine-protein kinase N2 [K23691; EC 2.7.11.13]
- Nrtn (130876150): neurturin [K25414]
- Artn (130884148): artemin [K25415]
- Pspn (130875484): persephin [K25416]

The pathway described above: PI3K-Akt signaling pathway - Chionomys nivalis (European snow vole)
KEGG pathway cnl04151
Class: Environmental Information Processing > Signal transduction
